Coenzyme A biosynthesis in Nitrosopumilus adriaticus

Class: Cofactor biosynthesis. Proteins placed by automatic annotation (unreviewed entries).

Sub-pathway: CoA from (R)-pantothenate
Step 3 of 5: phosphopantothenoylcysteine decarboxylase (EC 4.1.1.36); phosphopantothenate--cysteine ligase (CTP) (EC 6.3.2.5). Genes: coaBC (NADRNF5_0151, A0A0D5C0K7)
  N-[(R)-4-phosphopantothenoyl]-L-cysteine + H(+) = (R)-4'-phosphopantetheine + CO2 [RHEA:16793]
  (R)-4'-phosphopantothenate + L-cysteine + CTP = N-[(R)-4-phosphopantothenoyl]-L-cysteine + CMP + diphosphate + H(+) [RHEA:19397]
Step 4 of 5: pantetheine-phosphate adenylyltransferase (EC 2.7.7.3). Genes: coaD (NADRNF5_0402, A0A0D5C0J4)
  (R)-4'-phosphopantetheine + ATP + H(+) = 3'-dephospho-CoA + diphosphate [RHEA:19801]

Not placed at a step:
Member: 3-methyl-2-oxobutanoate hydroxymethyltransferase (EC 2.1.2.11). Genes: panB (NADRNF5_0152, A0A0D5BZI4)
  (6R)-5,10-methylene-5,6,7,8-tetrahydrofolate + 3-methyl-2-oxobutanoate + H2O = 2-dehydropantoate + (6S)-5,6,7,8-tetrahydrofolate [RHEA:11824]
Member: 4-phosphopantoate--beta-alanine ligase (EC 6.3.2.36). Genes: NADRNF5_0153 (A0A0D5C0D5)
  (R)-4-phosphopantoate + beta-alanine + ATP = (R)-4'-phosphopantothenate + AMP + diphosphate + H(+) [RHEA:27930]
Member: pantoate kinase (EC 2.7.1.169). Genes: NADRNF5_0154 (A0A0D5BZY4)
  (R)-pantoate + ATP = (R)-4-phosphopantoate + ADP + H(+) [RHEA:28246]
Member: GTP-dependent dephospho-CoA kinase (EC 2.7.1.237). Genes: NADRNF5_0710 (A0A0D5C250)
  3'-dephospho-CoA + GTP = GDP + CoA + H(+) [RHEA:61156]
